EMBL GEMs Pseudomonas fuscovaginae LMG 2158: Putative Transporters
Organism: Pseudomonas fuscovaginae LMG 2158
6 reactions and 4 genes.
The model file names no subsystems; reactions are grouped by the subsystem or pathway that their identifiers have in BiGG, VMH, KEGG or MetaCyc, so a group may be only a fragment of its pathway.

- Cyanate [extracellular space] + H+ [extracellular space] => Cyanate [cytosol] + H+ [cytosol]. Cyanate transport via proton symport, encoded by WP_010452395.1.
- D-Galactarate [extracellular space] + H+ [extracellular space] <=> D-Galactarate [cytosol] + H+ [cytosol]. D-galactarte transport via proton symport, reversible, encoded by WP_026007665.1.
- D-Glucarate [extracellular space] + H+ [extracellular space] <=> D-Glucarate [cytosol] + H+ [cytosol]. D-glucarate transport via proton symport, reversible, encoded by WP_026007665.1.
- 3-hydroxycinnamic acid [extracellular space] + H+ [extracellular space] <=> 3-hydroxycinnamic acid [cytosol] + H+ [cytosol]. 3-hydroxycinnamic acid transport via proton symport, reversible, encoded by WP_081354590.1.
- 3-(3-hydroxy-phenyl)propionate [extracellular space] + H+ [extracellular space] <=> 3-(3-hydroxy-phenyl)propionate [cytosol] + H+ [cytosol]. 3-(3-hydroxyphenyl)propionate transport via proton symport, reversible, encoded by WP_081354590.1.
- H+ [extracellular space] + Phenylpropanoate [extracellular space] <=> H+ [cytosol] + Phenylpropanoate [cytosol]. 3-phenylpropionate transport via proton symport, reversible, encoded by WP_019360558.1.